Organism: Prasinoderma coloniale
Source: MapMan bin assignment (PLAZA 5.0)

Subunit alpha (1):
PRCOL_00002677

Subunit beta (1):
PRCOL_00004383

Subunit gamma (1):
PRCOL_00003558

MapMan bin: Protein translocation > endoplasmic reticulum > co-translational insertion system > Sec61 subcomplex
Identifier: 23.3.1.3
Parent bin: Protein translocation > endoplasmic reticulum > co-translational insertion system
Child terms with annotated genes: Protein translocation > endoplasmic reticulum > co-translational insertion system > Sec61 subcomplex > subunit alpha (1); Protein translocation > endoplasmic reticulum > co-translational insertion system > Sec61 subcomplex > subunit beta (1); Protein translocation > endoplasmic reticulum > co-translational insertion system > Sec61 subcomplex > subunit gamma (1)
